L-histidine degradation into L-glutamate in Phaeodactylibacter luteus

Class: Amino-acid degradation. Proteins placed by automatic annotation (unreviewed entries).

Sub-pathway: N-formimidoyl-L-glutamate from L-histidine
Step 1 of 3: histidine ammonia-lyase (EC 4.3.1.3). Genes: hutH (FRY97_09670, A0A5C6RLW3)
  L-histidine = trans-urocanate + NH4(+) [RHEA:21232]
Step 2 of 3: urocanate hydratase (EC 4.2.1.49). Genes: FRY97_19310 (A0A5C6RGJ0)
  4-imidazolone-5-propanoate = trans-urocanate + H2O [RHEA:13101]
Step 3 of 3: imidazolonepropionase (EC 3.5.2.7). Genes: FRY97_18410 (A0A5C6RGK4)
  4-imidazolone-5-propanoate + H2O = N-formimidoyl-L-glutamate [RHEA:23660]

Not placed at a step:
Other members. Genes: ftcD (FRY97_15490, A0A5C6RJQ6)
